Organism: Callithrix jacchus

Receptors in cell-cell communication lists:
TACR1: listed by ConnectomeDB2025; inferred from the human pair; PMID 12548712, 1311270, 8702757, 8985159
TACR2: listed by ConnectomeDB2025; inferred from the human pair; PMID 10189055, 11137709, 12954451, 7961636
TACR3: listed by ConnectomeDB2025; inferred from the human pair; PMID 11226387

Ligand: TAC1